tetrapyrrole biosynthesis I (from glutamate)

Organism: Brassica oleracea var. oleracea
Source: Boleracea_oleraceaCyc enzyme list, placed on PMN pathways by enzyme name (computationally predicted pathway/genome database)

Steps:
1. a tRNAglu + L-glutamate + ATP => an L-glutamyl-[tRNAGlu] + diphosphate + AMP (EC 6.1.1.17; GLURS-RXN)
   no enzyme is linked to this step in the database
2. an L-glutamyl-[tRNAGlu] + NADPH + H+ => (S)-4-amino-5-oxopentanoate + NADP+ + a tRNAglu (EC 1.2.1.70; GLUTRNAREDUCT-RXN)
   enzyme: glutamyl-tRNA reductase, encoded by Bo1g088040, Bo02687s010, Bo21012s010, Bo1g073550, Bo8g110860, Bo9g050950, Bo5g016620
3. (S)-4-amino-5-oxopentanoate => 5-aminolevulinate (EC 5.4.3.8; GSAAMINOTRANS-RXN)
   enzyme: glutamate-1-semialdehyde aminotransferase, encoded by Bo9g017760, Bo3g103280
4. 2 5-aminolevulinate => H+ + 2 H2O + porphobilinogen (EC 4.2.1.24; PORPHOBILSYNTH-RXN)
   enzyme: porphobilinogen synthase, encoded by Bo6g003310, Bo6g110320
5. 4 porphobilinogen + H2O => preuroporphyrinogen + 4 ammonium (EC 2.5.1.61; OHMETHYLBILANESYN-RXN)
   enzyme: hydroxymethylbilane synthase, encoded by Bo8g076960, Bo9g174550, Bo3g004810, Bo00798s070, Bo2g008970, Bo18283s010
6. preuroporphyrinogen => uroporphyrinogen-III + H2O (EC 4.2.1.75; UROGENIIISYN-RXN)
   enzyme: uroporphyrinogen-III synthase, encoded by Bo8g098680

Genes (18): Bo1g088040, Bo02687s010, Bo21012s010, Bo1g073550, Bo8g110860, Bo9g050950, Bo5g016620, Bo9g017760, Bo3g103280, Bo6g003310, Bo6g110320, Bo8g076960, Bo9g174550, Bo3g004810, Bo00798s070, Bo2g008970, Bo18283s010, Bo8g098680

Identifier: PWY-5188
Pathway class: Tetrapyrrole Biosynthesis
Part of: superpathay of heme b biosynthesis from glutamate
Linked pathways: uroporphyrinogen-III -> heme b biosynthesis II (oxygen-independent) -> siroheme biosynthesis
Evidence in the reference record: experimental

Summary (from the reference record of this pathway):
Tetrapyrroles are compounds whose molecules have four rings of the pyrrole type, generally linked together by single-atom bridges between the alpha positions of the five-membered pyrrole rings. Tetrapyrroles function as a metal-binding cofactor in many important enzymes, proteins and pigments, such as heme, chlorophyll, cobalamine (vitamin B12), siroheme, and cofator F430. The biosynthesis of all of these cofactors start in a similar manner, with the production of the intermediate uroporphyrinogen-III. This intermediate is an important branch point: its methylation directs it toward siroheme, cobalamin or cofactor F430 synthesis, while decarboxylation directs it toward the synthesis of heme and chlorophyll [PMID 14633982]. The tetrapyrrole biosynthetic pathway shown here, which starts with glutamate, is found in plants, many bacteria (including Escherichia coli), and the archaea. The bisynthetic pathway proceed proceed through the important intermediate uroporphyrinogen-III, which is a major branch point that leads to biosynthesis of different tetrapyrrole compounds.
